FAD biosynthesis in Planomonospora parontospora subsp. sphaerica

Class: Cofactor biosynthesis. Proteins placed by automatic annotation (unreviewed entries).

Sub-pathway: FAD from FMN
Step 1 of 1: FAD synthase (EC 2.7.7.2); riboflavin kinase (EC 2.7.1.26). Genes: PS9374_02571 (A0A171CM30)
  FMN + ATP + H(+) = FAD + diphosphate [RHEA:17237]
  riboflavin + ATP = FMN + ADP + H(+) [RHEA:14357]
